Organism: Aegilops tauschii
Source: MapMan bin assignment (PLAZA 5.0)

Genes assigned to this bin (1):
- AET4Gv20822000

MapMan bin: Coenzyme metabolism > FMN/FAD biosynthesis > pyrimidine deaminase (PyrD)
Identifier: 7.10.4
Parent bin: Coenzyme metabolism > FMN/FAD biosynthesis
